Glycerol degradation via glycerol kinase pathway in Claviceps africana

Class: Polyol metabolism. Proteins placed by automatic annotation (unreviewed entries).

Other members. Genes: E4U42_004136 (A0A8K0J6C4)
